# ONIVA04G27460 targets (part 1 of 7)

Organism: Oryza nivara
Source: PlantRegMap
Method: promoter scan with the factor's binding motif, no further support

Genes with the motif in their promoter (14090):
EPlONIG00000000027, EPlONIG00000000028, EPlONIG00000000039, EPlONIG00000000040, EPlONIG00000000042, EPlONIG00000000043, EPlONIG00000000044, EPlONIG00000000055, EPlONIG00000000056, EPlONIG00000000064, EPlONIG00000000078, EPlONIG00000000080, EPlONIG00000000090, EPlONIG00000000101, EPlONIG00000000126, EPlONIG00000000129, EPlONIG00000000140, EPlONIG00000000178, EPlONIG00000000205, EPlONIG00000000212, EPlONIG00000000221, EPlONIG00000000233, EPlONIG00000000239, EPlONIG00000000247, EPlONIG00000000261,
EPlONIG00000000282, EPlONIG00000000294, EPlONIG00000000328, EPlONIG00000000329, EPlONIG00000000342, EPlONIG00000000391, EPlONIG00000000407, EPlONIG00000000470, EPlONIG00000000478, EPlONIG00000000479, EPlONIG00000000485, EPlONIG00000000534, EPlONIG00000000551, EPlONIG00000000600, EPlONIG00000000625, EPlONIG00000000630, EPlONIG00000000632, EPlONIG00000000638, EPlONIG00000000639, EPlONIG00000000655, EPlONIG00000000659, EPlONIG00000000696, EPlONIG00000000707, EPlONIG00000000736, EPlONIG00000000743,
EPlONIG00000000761, EPlONIG00000000766, EPlONIG00000000774, EPlONIG00000000800, EPlONIG00000000801, EPlONIG00000000802, EPlONIG00000000807, EPlONIG00000000850, EPlONIG00000000859, EPlONIG00000000860, EPlONIG00000000861, EPlONIG00000000868, EPlONIG00000000874, EPlONIG00000000883, EPlONIG00000000892, EPlONIG00000000912, EPlONIG00000000942, EPlONIG00000000944, EPlONIG00000000960, EPlONIG00000000967, EPlONIG00000000968, EPlONIG00000001005, EPlONIG00000001013, EPlONIG00000001015, EPlONIG00000001016,
EPlONIG00000001068, EPlONIG00000001072, EPlONIG00000001117, EPlONIG00000001136, EPlONIG00000001141, EPlONIG00000001143, EPlONIG00000001144, EPlONIG00000001177, EPlONIG00000001182, EPlONIG00000001191, EPlONIG00000001212, EPlONIG00000001231, EPlONIG00000001247, EPlONIG00000001251, EPlONIG00000001288, EPlONIG00000001301, EPlONIG00000001315, EPlONIG00000001321, EPlONIG00000001327, EPlONIG00000001335, EPlONIG00000001349, EPlONIG00000001363, EPlONIG00000001389, EPlONIG00000001402, EPlONIG00000001404,
EPlONIG00000001405, EPlONIG00000001442, EPlONIG00000001459, EPlONIG00000001474, EPlONIG00000001491, EPlONIG00000001504, EPlONIG00000001518, EPlONIG00000001520, EPlONIG00000001525, EPlONIG00000001529, EPlONIG00000001567, EPlONIG00000001577, EPlONIG00000001583, EPlONIG00000001591, EPlONIG00000001641, EPlONIG00000001662, EPlONIG00000001670, EPlONIG00000001683, EPlONIG00000001685, EPlONIG00000001694, EPlONIG00000001698, EPlONIG00000001703, EPlONIG00000001705, EPlONIG00000001706, EPlONIG00000001713,
EPlONIG00000001728, EPlONIG00000001731, EPlONIG00000001733, EPlONIG00000001751, EPlONIG00000001777, EPlONIG00000001795, EPlONIG00000001819, EPlONIG00000001821, EPlONIG00000001824, EPlONIG00000001830, EPlONIG00000001841, EPlONIG00000001857, EPlONIG00000001861, EPlONIG00000001886, EPlONIG00000001895, EPlONIG00000001896, EPlONIG00000001932, EPlONIG00000001946, EPlONIG00000001947, EPlONIG00000001957, ONIVA01G00090, ONIVA01G00150, ONIVA01G00190, ONIVA01G00230, ONIVA01G00250,
ONIVA01G00260, ONIVA01G00340, ONIVA01G00350, ONIVA01G00390, ONIVA01G00420, ONIVA01G00470, ONIVA01G00480, ONIVA01G00570, ONIVA01G00590, ONIVA01G00620, ONIVA01G00630, ONIVA01G00700, ONIVA01G00810, ONIVA01G00820, ONIVA01G00830, ONIVA01G00840, ONIVA01G00860, ONIVA01G00870, ONIVA01G00890, ONIVA01G00900, ONIVA01G00910, ONIVA01G00980, ONIVA01G01010, ONIVA01G01020, ONIVA01G01030,
ONIVA01G01050, ONIVA01G01090, ONIVA01G01150, ONIVA01G01170, ONIVA01G01240, ONIVA01G01260, ONIVA01G01310, ONIVA01G01350, ONIVA01G01360, ONIVA01G01370, ONIVA01G01380, ONIVA01G01420, ONIVA01G01480, ONIVA01G01490, ONIVA01G01500, ONIVA01G01540, ONIVA01G01580, ONIVA01G01590, ONIVA01G01620, ONIVA01G01650, ONIVA01G01680, ONIVA01G01690, ONIVA01G01750, ONIVA01G01760, ONIVA01G01910,
ONIVA01G01940, ONIVA01G01950, ONIVA01G02050, ONIVA01G02100, ONIVA01G02120, ONIVA01G02170, ONIVA01G02210, ONIVA01G02300, ONIVA01G02310, ONIVA01G02320, ONIVA01G02390, ONIVA01G02400, ONIVA01G02490, ONIVA01G02510, ONIVA01G02520, ONIVA01G02530, ONIVA01G02540, ONIVA01G02550, ONIVA01G02570, ONIVA01G02580, ONIVA01G02590, ONIVA01G02630, ONIVA01G02680, ONIVA01G02730, ONIVA01G02790,
ONIVA01G02810, ONIVA01G02830, ONIVA01G02880, ONIVA01G02900, ONIVA01G02930, ONIVA01G02950, ONIVA01G02960, ONIVA01G03020, ONIVA01G03030, ONIVA01G03040, ONIVA01G03060, ONIVA01G03080, ONIVA01G03110, ONIVA01G03130, ONIVA01G03170, ONIVA01G03210, ONIVA01G03230, ONIVA01G03270, ONIVA01G03310, ONIVA01G03320, ONIVA01G03330, ONIVA01G03350, ONIVA01G03370, ONIVA01G03400, ONIVA01G03410,
ONIVA01G03420, ONIVA01G03430, ONIVA01G03460, ONIVA01G03490, ONIVA01G03530, ONIVA01G03540, ONIVA01G03640, ONIVA01G03670, ONIVA01G03680, ONIVA01G03690, ONIVA01G03720, ONIVA01G03770, ONIVA01G03780, ONIVA01G03790, ONIVA01G03860, ONIVA01G03870, ONIVA01G03880, ONIVA01G03890, ONIVA01G03920, ONIVA01G03950, ONIVA01G03960, ONIVA01G03980, ONIVA01G04040, ONIVA01G04050, ONIVA01G04060,
ONIVA01G04080, ONIVA01G04090, ONIVA01G04100, ONIVA01G04120, ONIVA01G04130, ONIVA01G04140, ONIVA01G04150, ONIVA01G04160, ONIVA01G04170, ONIVA01G04180, ONIVA01G04200, ONIVA01G04210, ONIVA01G04220, ONIVA01G04260, ONIVA01G04270, ONIVA01G04290, ONIVA01G04320, ONIVA01G04330, ONIVA01G04360, ONIVA01G04380, ONIVA01G04400, ONIVA01G04410, ONIVA01G04440, ONIVA01G04470, ONIVA01G04480,
ONIVA01G04490, ONIVA01G04520, ONIVA01G04530, ONIVA01G04560, ONIVA01G04590, ONIVA01G04620, ONIVA01G04630, ONIVA01G04670, ONIVA01G04680, ONIVA01G04700, ONIVA01G04720, ONIVA01G04730, ONIVA01G04750, ONIVA01G04800, ONIVA01G04810, ONIVA01G04820, ONIVA01G04830, ONIVA01G04870, ONIVA01G04890, ONIVA01G04940, ONIVA01G04950, ONIVA01G05040, ONIVA01G05050, ONIVA01G05080, ONIVA01G05100,
ONIVA01G05140, ONIVA01G05160, ONIVA01G05170, ONIVA01G05230, ONIVA01G05240, ONIVA01G05290, ONIVA01G05380, ONIVA01G05390, ONIVA01G05400, ONIVA01G05420, ONIVA01G05440, ONIVA01G05450, ONIVA01G05480, ONIVA01G05490, ONIVA01G05500, ONIVA01G05540, ONIVA01G05570, ONIVA01G05590, ONIVA01G05600, ONIVA01G05630, ONIVA01G05650, ONIVA01G05660, ONIVA01G05690, ONIVA01G05730, ONIVA01G05760,
ONIVA01G05800, ONIVA01G05840, ONIVA01G05870, ONIVA01G05880, ONIVA01G05900, ONIVA01G05910, ONIVA01G05920, ONIVA01G05930, ONIVA01G05940, ONIVA01G05950, ONIVA01G05960, ONIVA01G05980, ONIVA01G05990, ONIVA01G06000, ONIVA01G06030, ONIVA01G06040, ONIVA01G06080, ONIVA01G06110, ONIVA01G06130, ONIVA01G06150, ONIVA01G06160, ONIVA01G06180, ONIVA01G06220, ONIVA01G06230, ONIVA01G06240,
ONIVA01G06250, ONIVA01G06260, ONIVA01G06270, ONIVA01G06280, ONIVA01G06290, ONIVA01G06300, ONIVA01G06330, ONIVA01G06340, ONIVA01G06350, ONIVA01G06380, ONIVA01G06390, ONIVA01G06420, ONIVA01G06440, ONIVA01G06460, ONIVA01G06490, ONIVA01G06500, ONIVA01G06510, ONIVA01G06530, ONIVA01G06540, ONIVA01G06560, ONIVA01G06570, ONIVA01G06590, ONIVA01G06600, ONIVA01G06630, ONIVA01G06670,
ONIVA01G06710, ONIVA01G06760, ONIVA01G06770, ONIVA01G06780, ONIVA01G06790, ONIVA01G06840, ONIVA01G06850, ONIVA01G06880, ONIVA01G06900, ONIVA01G06920, ONIVA01G06930, ONIVA01G06950, ONIVA01G06960, ONIVA01G07000, ONIVA01G07040, ONIVA01G07050, ONIVA01G07060, ONIVA01G07070, ONIVA01G07100, ONIVA01G07180, ONIVA01G07200, ONIVA01G07220, ONIVA01G07250, ONIVA01G07260, ONIVA01G07270,
ONIVA01G07290, ONIVA01G07300, ONIVA01G07320, ONIVA01G07340, ONIVA01G07440, ONIVA01G07450, ONIVA01G07480, ONIVA01G07500, ONIVA01G07510, ONIVA01G07550, ONIVA01G07580, ONIVA01G07610, ONIVA01G07630, ONIVA01G07650, ONIVA01G07660, ONIVA01G07700, ONIVA01G07720, ONIVA01G07730, ONIVA01G07750, ONIVA01G07760, ONIVA01G07820, ONIVA01G07870, ONIVA01G07910, ONIVA01G07920, ONIVA01G07940,
ONIVA01G07950, ONIVA01G07970, ONIVA01G07980, ONIVA01G07990, ONIVA01G08010, ONIVA01G08030, ONIVA01G08090, ONIVA01G08100, ONIVA01G08110, ONIVA01G08140, ONIVA01G08160, ONIVA01G08170, ONIVA01G08180, ONIVA01G08190, ONIVA01G08200, ONIVA01G08220, ONIVA01G08230, ONIVA01G08240, ONIVA01G08260, ONIVA01G08270, ONIVA01G08300, ONIVA01G08330, ONIVA01G08340, ONIVA01G08350, ONIVA01G08360,
ONIVA01G08370, ONIVA01G08390, ONIVA01G08400, ONIVA01G08460, ONIVA01G08490, ONIVA01G08510, ONIVA01G08530, ONIVA01G08540, ONIVA01G08560, ONIVA01G08580, ONIVA01G08590, ONIVA01G08630, ONIVA01G08640, ONIVA01G08680, ONIVA01G08710, ONIVA01G08720, ONIVA01G08730, ONIVA01G08760, ONIVA01G08780, ONIVA01G08820, ONIVA01G08830, ONIVA01G08840, ONIVA01G08850, ONIVA01G08860, ONIVA01G08870,
ONIVA01G08910, ONIVA01G08950, ONIVA01G08990, ONIVA01G09060, ONIVA01G09110, ONIVA01G09150, ONIVA01G09160, ONIVA01G09190, ONIVA01G09250, ONIVA01G09340, ONIVA01G09400, ONIVA01G09410, ONIVA01G09460, ONIVA01G09470, ONIVA01G09510, ONIVA01G09520, ONIVA01G09550, ONIVA01G09570, ONIVA01G09580, ONIVA01G09590, ONIVA01G09640, ONIVA01G09650, ONIVA01G09670, ONIVA01G09730, ONIVA01G09780,
ONIVA01G09790, ONIVA01G09820, ONIVA01G09850, ONIVA01G09860, ONIVA01G09880, ONIVA01G09900, ONIVA01G09950, ONIVA01G09960, ONIVA01G09980, ONIVA01G10000, ONIVA01G10010, ONIVA01G10020, ONIVA01G10030, ONIVA01G10040, ONIVA01G10050, ONIVA01G10060, ONIVA01G10080, ONIVA01G10090, ONIVA01G10120, ONIVA01G10200, ONIVA01G10230, ONIVA01G10290, ONIVA01G10380, ONIVA01G10430, ONIVA01G10440,
ONIVA01G10460, ONIVA01G10470, ONIVA01G10530, ONIVA01G10550, ONIVA01G10600, ONIVA01G10620, ONIVA01G10640, ONIVA01G10670, ONIVA01G10680, ONIVA01G10690, ONIVA01G10700, ONIVA01G10710, ONIVA01G10740, ONIVA01G10800, ONIVA01G10810, ONIVA01G10830, ONIVA01G10840, ONIVA01G10900, ONIVA01G10930, ONIVA01G10960, ONIVA01G10980, ONIVA01G11030, ONIVA01G11040, ONIVA01G11050, ONIVA01G11060,
ONIVA01G11140, ONIVA01G11200, ONIVA01G11210, ONIVA01G11250, ONIVA01G11280, ONIVA01G11290, ONIVA01G11360, ONIVA01G11370, ONIVA01G11380, ONIVA01G11390, ONIVA01G11400, ONIVA01G11430, ONIVA01G11440, ONIVA01G11450, ONIVA01G11470, ONIVA01G11480, ONIVA01G11490, ONIVA01G11500, ONIVA01G11510, ONIVA01G11560, ONIVA01G11590, ONIVA01G11600, ONIVA01G11630, ONIVA01G11640, ONIVA01G11650,
ONIVA01G11660, ONIVA01G11670, ONIVA01G11680, ONIVA01G11690, ONIVA01G11710, ONIVA01G11720, ONIVA01G11740, ONIVA01G11750, ONIVA01G11760, ONIVA01G11800, ONIVA01G11810, ONIVA01G11820, ONIVA01G11850, ONIVA01G11860, ONIVA01G11880, ONIVA01G11930, ONIVA01G11960, ONIVA01G11980, ONIVA01G11990, ONIVA01G12000, ONIVA01G12010, ONIVA01G12020, ONIVA01G12030, ONIVA01G12060, ONIVA01G12080,
ONIVA01G12100, ONIVA01G12110, ONIVA01G12120, ONIVA01G12150, ONIVA01G12160, ONIVA01G12200, ONIVA01G12210, ONIVA01G12260, ONIVA01G12310, ONIVA01G12390, ONIVA01G12400, ONIVA01G12410, ONIVA01G12430, ONIVA01G12440, ONIVA01G12470, ONIVA01G12500, ONIVA01G12520, ONIVA01G12630, ONIVA01G12660, ONIVA01G12690, ONIVA01G12700, ONIVA01G12710, ONIVA01G12750, ONIVA01G12760, ONIVA01G12770,
ONIVA01G12790, ONIVA01G12800, ONIVA01G12810, ONIVA01G12840, ONIVA01G12870, ONIVA01G12890, ONIVA01G12900, ONIVA01G12920, ONIVA01G12930, ONIVA01G12940, ONIVA01G12950, ONIVA01G12970, ONIVA01G12990, ONIVA01G13010, ONIVA01G13020, ONIVA01G13060, ONIVA01G13070, ONIVA01G13080, ONIVA01G13130, ONIVA01G13150, ONIVA01G13170, ONIVA01G13180, ONIVA01G13190, ONIVA01G13290, ONIVA01G13320,
ONIVA01G13360, ONIVA01G13370, ONIVA01G13400, ONIVA01G13430, ONIVA01G13450, ONIVA01G13470, ONIVA01G13490, ONIVA01G13500, ONIVA01G13510, ONIVA01G13520, ONIVA01G13540, ONIVA01G13560, ONIVA01G13580, ONIVA01G13590, ONIVA01G13600, ONIVA01G13620, ONIVA01G13640, ONIVA01G13650, ONIVA01G13670, ONIVA01G13690, ONIVA01G13720, ONIVA01G13730, ONIVA01G13770, ONIVA01G13780, ONIVA01G13800,
ONIVA01G13810, ONIVA01G13820, ONIVA01G13840, ONIVA01G13860, ONIVA01G13870, ONIVA01G13880, ONIVA01G13930, ONIVA01G13940, ONIVA01G14000, ONIVA01G14010, ONIVA01G14040, ONIVA01G14080, ONIVA01G14090, ONIVA01G14110, ONIVA01G14140, ONIVA01G14160, ONIVA01G14180, ONIVA01G14220, ONIVA01G14230, ONIVA01G14280, ONIVA01G14310, ONIVA01G14340, ONIVA01G14370, ONIVA01G14380, ONIVA01G14390,
ONIVA01G14410, ONIVA01G14420, ONIVA01G14480, ONIVA01G14510, ONIVA01G14530, ONIVA01G14600, ONIVA01G14610, ONIVA01G14720, ONIVA01G14750, ONIVA01G14770, ONIVA01G14820, ONIVA01G14850, ONIVA01G14860, ONIVA01G14890, ONIVA01G14900, ONIVA01G14930, ONIVA01G15000, ONIVA01G15080, ONIVA01G15090, ONIVA01G15110, ONIVA01G15170, ONIVA01G15190, ONIVA01G15200, ONIVA01G15230, ONIVA01G15280,
ONIVA01G15290, ONIVA01G15330, ONIVA01G15340, ONIVA01G15350, ONIVA01G15380, ONIVA01G15390, ONIVA01G15400, ONIVA01G15410, ONIVA01G15470, ONIVA01G15480, ONIVA01G15500, ONIVA01G15590, ONIVA01G15620, ONIVA01G15630, ONIVA01G15660, ONIVA01G15680, ONIVA01G15700, ONIVA01G15710, ONIVA01G15810, ONIVA01G15830, ONIVA01G15860, ONIVA01G15870, ONIVA01G15880, ONIVA01G15920, ONIVA01G15970,
ONIVA01G16080, ONIVA01G16110, ONIVA01G16190, ONIVA01G16220, ONIVA01G16250, ONIVA01G16300, ONIVA01G16310, ONIVA01G16320, ONIVA01G16340, ONIVA01G16380, ONIVA01G16390, ONIVA01G16410, ONIVA01G16480, ONIVA01G16510, ONIVA01G16540, ONIVA01G16550, ONIVA01G16590, ONIVA01G16600, ONIVA01G16630, ONIVA01G16710, ONIVA01G16720, ONIVA01G16790, ONIVA01G16800, ONIVA01G16810, ONIVA01G16830,
ONIVA01G16880, ONIVA01G16900, ONIVA01G16910, ONIVA01G16940, ONIVA01G16960, ONIVA01G16980, ONIVA01G17010, ONIVA01G17020, ONIVA01G17030, ONIVA01G17050, ONIVA01G17090, ONIVA01G17110, ONIVA01G17120, ONIVA01G17150, ONIVA01G17200, ONIVA01G17250, ONIVA01G17270, ONIVA01G17290, ONIVA01G17320, ONIVA01G17350, ONIVA01G17360, ONIVA01G17420, ONIVA01G17450, ONIVA01G17470, ONIVA01G17520,
ONIVA01G17540, ONIVA01G17650, ONIVA01G17660, ONIVA01G17670, ONIVA01G17710, ONIVA01G17720, ONIVA01G17760, ONIVA01G17860, ONIVA01G17870, ONIVA01G17940, ONIVA01G17950, ONIVA01G17970, ONIVA01G17980, ONIVA01G18000, ONIVA01G18050, ONIVA01G18060, ONIVA01G18090, ONIVA01G18110, ONIVA01G18150, ONIVA01G18160, ONIVA01G18260, ONIVA01G18290, ONIVA01G18490, ONIVA01G18500, ONIVA01G18520,
ONIVA01G18590, ONIVA01G18610, ONIVA01G18640, ONIVA01G18650, ONIVA01G18660, ONIVA01G18680, ONIVA01G18710, ONIVA01G18720, ONIVA01G18760, ONIVA01G18820, ONIVA01G18840, ONIVA01G18850, ONIVA01G18870, ONIVA01G18880, ONIVA01G18890, ONIVA01G18900, ONIVA01G18910, ONIVA01G18950, ONIVA01G18960, ONIVA01G18990, ONIVA01G19000, ONIVA01G19030, ONIVA01G19080, ONIVA01G19140, ONIVA01G19220,
ONIVA01G19230, ONIVA01G19270, ONIVA01G19290, ONIVA01G19360, ONIVA01G19410, ONIVA01G19420, ONIVA01G19440, ONIVA01G19460, ONIVA01G19470, ONIVA01G19480, ONIVA01G19500, ONIVA01G19510, ONIVA01G19550, ONIVA01G19620, ONIVA01G19630, ONIVA01G19650, ONIVA01G19750, ONIVA01G19770, ONIVA01G19780, ONIVA01G19790, ONIVA01G19800, ONIVA01G19810, ONIVA01G19890, ONIVA01G19900, ONIVA01G19910,
ONIVA01G20050, ONIVA01G20060, ONIVA01G20090, ONIVA01G20120, ONIVA01G20170, ONIVA01G20190, ONIVA01G20200, ONIVA01G20230, ONIVA01G20270, ONIVA01G20280, ONIVA01G20320, ONIVA01G20330, ONIVA01G20340, ONIVA01G20360, ONIVA01G20380, ONIVA01G20390, ONIVA01G20400, ONIVA01G20430, ONIVA01G20460, ONIVA01G20510, ONIVA01G20530, ONIVA01G20580, ONIVA01G20590, ONIVA01G20630, ONIVA01G20640,
ONIVA01G20660, ONIVA01G20700, ONIVA01G20710, ONIVA01G20820, ONIVA01G20840, ONIVA01G20890, ONIVA01G20910, ONIVA01G20930, ONIVA01G20970, ONIVA01G21020, ONIVA01G21030, ONIVA01G21040, ONIVA01G21050, ONIVA01G21100, ONIVA01G21120, ONIVA01G21200, ONIVA01G21210, ONIVA01G21230, ONIVA01G21240, ONIVA01G21250, ONIVA01G21300, ONIVA01G21320, ONIVA01G21330, ONIVA01G21350, ONIVA01G21400,
ONIVA01G21450, ONIVA01G21460, ONIVA01G21480, ONIVA01G21490, ONIVA01G21500, ONIVA01G21510, ONIVA01G21520, ONIVA01G21560, ONIVA01G21570, ONIVA01G21580, ONIVA01G21590, ONIVA01G21620, ONIVA01G21630, ONIVA01G21640, ONIVA01G21650, ONIVA01G21670, ONIVA01G21680, ONIVA01G21690, ONIVA01G21700, ONIVA01G21720, ONIVA01G21730, ONIVA01G21740, ONIVA01G21770, ONIVA01G21790, ONIVA01G21810,
ONIVA01G21940, ONIVA01G21970, ONIVA01G22000, ONIVA01G22040, ONIVA01G22050, ONIVA01G22060, ONIVA01G22120, ONIVA01G22140, ONIVA01G22170, ONIVA01G22180, ONIVA01G22190, ONIVA01G22210, ONIVA01G22260, ONIVA01G22270, ONIVA01G22280, ONIVA01G22420, ONIVA01G22440, ONIVA01G22450, ONIVA01G22480, ONIVA01G22540, ONIVA01G22550, ONIVA01G22620, ONIVA01G22630, ONIVA01G22640, ONIVA01G22650,
ONIVA01G22690, ONIVA01G22720, ONIVA01G22730, ONIVA01G22750, ONIVA01G22760, ONIVA01G22770, ONIVA01G22790, ONIVA01G22800, ONIVA01G22810, ONIVA01G22820, ONIVA01G22850, ONIVA01G22880, ONIVA01G22890, ONIVA01G22950, ONIVA01G23000, ONIVA01G23020, ONIVA01G23050, ONIVA01G23080, ONIVA01G23090, ONIVA01G23120, ONIVA01G23130, ONIVA01G23170, ONIVA01G23240, ONIVA01G23260, ONIVA01G23340,
ONIVA01G23360, ONIVA01G23390, ONIVA01G23400, ONIVA01G23440, ONIVA01G23530, ONIVA01G23540, ONIVA01G23560, ONIVA01G23590, ONIVA01G23600, ONIVA01G23620, ONIVA01G23640, ONIVA01G23670, ONIVA01G23710, ONIVA01G23730, ONIVA01G23750, ONIVA01G23760, ONIVA01G23770, ONIVA01G23790, ONIVA01G23800, ONIVA01G23810, ONIVA01G23820, ONIVA01G23850, ONIVA01G23860, ONIVA01G23870, ONIVA01G23880,
ONIVA01G23900, ONIVA01G23910, ONIVA01G23920, ONIVA01G23930, ONIVA01G23940, ONIVA01G23960, ONIVA01G23970, ONIVA01G24050, ONIVA01G24060, ONIVA01G24090, ONIVA01G24100, ONIVA01G24110, ONIVA01G24150, ONIVA01G24190, ONIVA01G24210, ONIVA01G24220, ONIVA01G24270, ONIVA01G24280, ONIVA01G24330, ONIVA01G24390, ONIVA01G24400, ONIVA01G24420, ONIVA01G24430, ONIVA01G24440, ONIVA01G24460,
ONIVA01G24470, ONIVA01G24480, ONIVA01G24500, ONIVA01G24510, ONIVA01G24560, ONIVA01G24610, ONIVA01G24620, ONIVA01G24640, ONIVA01G24660, ONIVA01G24720, ONIVA01G24760, ONIVA01G24770, ONIVA01G24790, ONIVA01G24820, ONIVA01G24840, ONIVA01G24860, ONIVA01G24870, ONIVA01G24900, ONIVA01G24910, ONIVA01G24930, ONIVA01G24940, ONIVA01G24990, ONIVA01G25040, ONIVA01G25090, ONIVA01G25100,
ONIVA01G25160, ONIVA01G25190, ONIVA01G25200, ONIVA01G25210, ONIVA01G25220, ONIVA01G25230, ONIVA01G25280, ONIVA01G25350, ONIVA01G25390, ONIVA01G25430, ONIVA01G25450, ONIVA01G25510, ONIVA01G25520, ONIVA01G25530, ONIVA01G25550, ONIVA01G25560, ONIVA01G25610, ONIVA01G25620, ONIVA01G25630, ONIVA01G25640, ONIVA01G25670, ONIVA01G25680, ONIVA01G25710, ONIVA01G25750, ONIVA01G25760,
ONIVA01G25790, ONIVA01G25830, ONIVA01G25860, ONIVA01G25870, ONIVA01G25890, ONIVA01G25900, ONIVA01G25910, ONIVA01G25920, ONIVA01G25930, ONIVA01G25940, ONIVA01G25950, ONIVA01G25970, ONIVA01G25990, ONIVA01G26000, ONIVA01G26020, ONIVA01G26070, ONIVA01G26080, ONIVA01G26100, ONIVA01G26130, ONIVA01G26190, ONIVA01G26210, ONIVA01G26230, ONIVA01G26250, ONIVA01G26300, ONIVA01G26340,
ONIVA01G26350, ONIVA01G26360, ONIVA01G26410, ONIVA01G26420, ONIVA01G26440, ONIVA01G26450, ONIVA01G26470, ONIVA01G26500, ONIVA01G26510, ONIVA01G26520, ONIVA01G26530, ONIVA01G26580, ONIVA01G26590, ONIVA01G26600, ONIVA01G26630, ONIVA01G26660, ONIVA01G26710, ONIVA01G26740, ONIVA01G26760, ONIVA01G26770, ONIVA01G26780, ONIVA01G26850, ONIVA01G26940, ONIVA01G26970, ONIVA01G26980,
ONIVA01G26990, ONIVA01G27000, ONIVA01G27030, ONIVA01G27050, ONIVA01G27060, ONIVA01G27070, ONIVA01G27110, ONIVA01G27130, ONIVA01G27140, ONIVA01G27150, ONIVA01G27210, ONIVA01G27230, ONIVA01G27250, ONIVA01G27310, ONIVA01G27320, ONIVA01G27440, ONIVA01G27580, ONIVA01G27600, ONIVA01G27610, ONIVA01G27690, ONIVA01G27740, ONIVA01G27790, ONIVA01G27810, ONIVA01G27830, ONIVA01G27840,
ONIVA01G27850, ONIVA01G27870, ONIVA01G27900, ONIVA01G27910, ONIVA01G27980, ONIVA01G28030, ONIVA01G28040, ONIVA01G28180, ONIVA01G28280, ONIVA01G28300, ONIVA01G28320, ONIVA01G28350, ONIVA01G28360, ONIVA01G28420, ONIVA01G28450, ONIVA01G28500, ONIVA01G28530, ONIVA01G28570, ONIVA01G28580, ONIVA01G28590, ONIVA01G28610, ONIVA01G28650, ONIVA01G28660, ONIVA01G28670, ONIVA01G28680,
ONIVA01G28690, ONIVA01G28710, ONIVA01G28720, ONIVA01G28750, ONIVA01G28780, ONIVA01G28800, ONIVA01G28810, ONIVA01G28820, ONIVA01G28830, ONIVA01G28870, ONIVA01G28890, ONIVA01G28950, ONIVA01G28960, ONIVA01G28980, ONIVA01G28990, ONIVA01G29020, ONIVA01G29130, ONIVA01G29220, ONIVA01G29260, ONIVA01G29270, ONIVA01G29290, ONIVA01G29350, ONIVA01G29380, ONIVA01G29420, ONIVA01G29430,
ONIVA01G29440, ONIVA01G29450, ONIVA01G29460, ONIVA01G29470, ONIVA01G29490, ONIVA01G29500, ONIVA01G29540, ONIVA01G29560, ONIVA01G29600, ONIVA01G29620, ONIVA01G29690, ONIVA01G29700, ONIVA01G29740, ONIVA01G29750, ONIVA01G29780, ONIVA01G29790, ONIVA01G29850, ONIVA01G29860, ONIVA01G29900, ONIVA01G29910, ONIVA01G29940, ONIVA01G29970, ONIVA01G29980, ONIVA01G29990, ONIVA01G30000,
ONIVA01G30010, ONIVA01G30020, ONIVA01G30030, ONIVA01G30050, ONIVA01G30070, ONIVA01G30110, ONIVA01G30160, ONIVA01G30180, ONIVA01G30210, ONIVA01G30220, ONIVA01G30270, ONIVA01G30280, ONIVA01G30290, ONIVA01G30360, ONIVA01G30370, ONIVA01G30410, ONIVA01G30470, ONIVA01G30510, ONIVA01G30580, ONIVA01G30620, ONIVA01G30740, ONIVA01G30750, ONIVA01G30790, ONIVA01G30820, ONIVA01G30870,
ONIVA01G30890, ONIVA01G30930, ONIVA01G30950, ONIVA01G31020, ONIVA01G31060, ONIVA01G31070, ONIVA01G31150, ONIVA01G31160, ONIVA01G31220, ONIVA01G31230, ONIVA01G31240, ONIVA01G31250, ONIVA01G31270, ONIVA01G31290, ONIVA01G31330, ONIVA01G31340, ONIVA01G31360, ONIVA01G31400, ONIVA01G31490, ONIVA01G31500, ONIVA01G31510, ONIVA01G31600, ONIVA01G31620, ONIVA01G31920, ONIVA01G31940,
ONIVA01G32100, ONIVA01G32130, ONIVA01G32140, ONIVA01G32170, ONIVA01G32200, ONIVA01G32240, ONIVA01G32270, ONIVA01G32290, ONIVA01G32360, ONIVA01G32450, ONIVA01G32490, ONIVA01G32520, ONIVA01G32550, ONIVA01G32580, ONIVA01G32590, ONIVA01G32610, ONIVA01G32660, ONIVA01G32690, ONIVA01G32750, ONIVA01G32790, ONIVA01G32820, ONIVA01G32840, ONIVA01G32870, ONIVA01G32900, ONIVA01G32910,
ONIVA01G32940, ONIVA01G33030, ONIVA01G33110, ONIVA01G33140, ONIVA01G33150, ONIVA01G33180, ONIVA01G33250, ONIVA01G33260, ONIVA01G33370, ONIVA01G33380, ONIVA01G33450, ONIVA01G33500, ONIVA01G33510, ONIVA01G33520, ONIVA01G33540, ONIVA01G33610, ONIVA01G33630, ONIVA01G33700, ONIVA01G33720, ONIVA01G33730, ONIVA01G33800, ONIVA01G33820, ONIVA01G33840, ONIVA01G33890, ONIVA01G33910,
ONIVA01G33950, ONIVA01G33960, ONIVA01G34010, ONIVA01G34070, ONIVA01G34080, ONIVA01G34120, ONIVA01G34160, ONIVA01G34170, ONIVA01G34180, ONIVA01G34200, ONIVA01G34220, ONIVA01G34230, ONIVA01G34240, ONIVA01G34270, ONIVA01G34300, ONIVA01G34330, ONIVA01G34360, ONIVA01G34370, ONIVA01G34420, ONIVA01G34480, ONIVA01G34510, ONIVA01G34530, ONIVA01G34550, ONIVA01G34560, ONIVA01G34570,
ONIVA01G34590, ONIVA01G34650, ONIVA01G34660, ONIVA01G34670, ONIVA01G34690, ONIVA01G34700, ONIVA01G34720, ONIVA01G34770, ONIVA01G34790, ONIVA01G34800, ONIVA01G34820, ONIVA01G34860, ONIVA01G34880, ONIVA01G34990, ONIVA01G35050, ONIVA01G35060, ONIVA01G35080, ONIVA01G35090, ONIVA01G35100, ONIVA01G35170, ONIVA01G35270, ONIVA01G35340, ONIVA01G35460, ONIVA01G35490, ONIVA01G35500,
ONIVA01G35520, ONIVA01G35530, ONIVA01G35540, ONIVA01G35560, ONIVA01G35570, ONIVA01G35580, ONIVA01G35590, ONIVA01G35600, ONIVA01G35610, ONIVA01G35640, ONIVA01G35660, ONIVA01G35670, ONIVA01G35700, ONIVA01G35720, ONIVA01G35740, ONIVA01G35750, ONIVA01G35760, ONIVA01G35780, ONIVA01G35790, ONIVA01G35840, ONIVA01G35860, ONIVA01G35910, ONIVA01G35920, ONIVA01G36010, ONIVA01G36110,
ONIVA01G36170, ONIVA01G36180, ONIVA01G36200, ONIVA01G36210, ONIVA01G36220, ONIVA01G36230, ONIVA01G36250, ONIVA01G36320, ONIVA01G36350, ONIVA01G36370, ONIVA01G36380, ONIVA01G36400, ONIVA01G36420, ONIVA01G36490, ONIVA01G36510, ONIVA01G36520, ONIVA01G36540, ONIVA01G36550, ONIVA01G36560, ONIVA01G36570, ONIVA01G36610, ONIVA01G36630, ONIVA01G36670, ONIVA01G36740, ONIVA01G36750,
ONIVA01G36760, ONIVA01G36770, ONIVA01G36790, ONIVA01G36810, ONIVA01G36850, ONIVA01G36860, ONIVA01G36930, ONIVA01G36950, ONIVA01G36990, ONIVA01G37000, ONIVA01G37060, ONIVA01G37130, ONIVA01G37140, ONIVA01G37160, ONIVA01G37180, ONIVA01G37190, ONIVA01G37210, ONIVA01G37230, ONIVA01G37300, ONIVA01G37310, ONIVA01G37320, ONIVA01G37350, ONIVA01G37360, ONIVA01G37370, ONIVA01G37400,
ONIVA01G37420, ONIVA01G37460, ONIVA01G37470, ONIVA01G37520, ONIVA01G37530, ONIVA01G37540, ONIVA01G37560, ONIVA01G37580, ONIVA01G37620, ONIVA01G37630, ONIVA01G37640, ONIVA01G37670, ONIVA01G37680, ONIVA01G37690, ONIVA01G37740, ONIVA01G37750, ONIVA01G37770, ONIVA01G37810, ONIVA01G37820, ONIVA01G37850, ONIVA01G37880, ONIVA01G37890, ONIVA01G37910, ONIVA01G37960, ONIVA01G38000,
ONIVA01G38020, ONIVA01G38030, ONIVA01G38060, ONIVA01G38090, ONIVA01G38120, ONIVA01G38140, ONIVA01G38160, ONIVA01G38170, ONIVA01G38190, ONIVA01G38250, ONIVA01G38270, ONIVA01G38370, ONIVA01G38380, ONIVA01G38430, ONIVA01G38490, ONIVA01G38500, ONIVA01G38520, ONIVA01G38550, ONIVA01G38570, ONIVA01G38650, ONIVA01G38660, ONIVA01G38710, ONIVA01G38750, ONIVA01G38770, ONIVA01G38830,
ONIVA01G38890, ONIVA01G38910, ONIVA01G38940, ONIVA01G38980, ONIVA01G38990, ONIVA01G39000, ONIVA01G39010, ONIVA01G39100, ONIVA01G39130, ONIVA01G39140, ONIVA01G39150, ONIVA01G39280, ONIVA01G39320, ONIVA01G39340, ONIVA01G39370, ONIVA01G39390, ONIVA01G39460, ONIVA01G39570, ONIVA01G39600, ONIVA01G39630, ONIVA01G39650, ONIVA01G39690, ONIVA01G39720, ONIVA01G39730, ONIVA01G39740,
ONIVA01G39750, ONIVA01G39760, ONIVA01G39790, ONIVA01G39800, ONIVA01G39900, ONIVA01G39910, ONIVA01G39920, ONIVA01G39940, ONIVA01G39960, ONIVA01G39970, ONIVA01G39980, ONIVA01G39990, ONIVA01G40000, ONIVA01G40030, ONIVA01G40040, ONIVA01G40090, ONIVA01G40100, ONIVA01G40110, ONIVA01G40120, ONIVA01G40160, ONIVA01G40270, ONIVA01G40310, ONIVA01G40320, ONIVA01G40380, ONIVA01G40410,
ONIVA01G40420, ONIVA01G40440, ONIVA01G40470, ONIVA01G40480, ONIVA01G40520, ONIVA01G40570, ONIVA01G40600, ONIVA01G40620, ONIVA01G40670, ONIVA01G40680, ONIVA01G40690, ONIVA01G40710, ONIVA01G40750, ONIVA01G40780, ONIVA01G40810, ONIVA01G40870, ONIVA01G40900, ONIVA01G40950, ONIVA01G40960, ONIVA01G40970, ONIVA01G40990, ONIVA01G41000, ONIVA01G41060, ONIVA01G41070, ONIVA01G41080,
ONIVA01G41140, ONIVA01G41150, ONIVA01G41170, ONIVA01G41270, ONIVA01G41280, ONIVA01G41290, ONIVA01G41330, ONIVA01G41400, ONIVA01G41410, ONIVA01G41430, ONIVA01G41500, ONIVA01G41520, ONIVA01G41540, ONIVA01G41570, ONIVA01G41590, ONIVA01G41610, ONIVA01G41620, ONIVA01G41670, ONIVA01G41700, ONIVA01G41840, ONIVA01G41850, ONIVA01G41870, ONIVA01G41910, ONIVA01G41920, ONIVA01G41970,
ONIVA01G42030, ONIVA01G42050, ONIVA01G42080, ONIVA01G42090, ONIVA01G42110, ONIVA01G42120, ONIVA01G42140, ONIVA01G42160, ONIVA01G42200, ONIVA01G42290, ONIVA01G42300, ONIVA01G42320, ONIVA01G42350, ONIVA01G42360, ONIVA01G42370, ONIVA01G42420, ONIVA01G42460, ONIVA01G42500, ONIVA01G42600, ONIVA01G42620, ONIVA01G42640, ONIVA01G42700, ONIVA01G42720, ONIVA01G42750, ONIVA01G42770,
ONIVA01G42790, ONIVA01G42800, ONIVA01G42810, ONIVA01G42860, ONIVA01G42900, ONIVA01G42930, ONIVA01G42950, ONIVA01G43040, ONIVA01G43090, ONIVA01G43100, ONIVA01G43170, ONIVA01G43190, ONIVA01G43200, ONIVA01G43210, ONIVA01G43250, ONIVA01G43260, ONIVA01G43270, ONIVA01G43300, ONIVA01G43310, ONIVA01G43340, ONIVA01G43380, ONIVA01G43470, ONIVA01G43480, ONIVA01G43510, ONIVA01G43520,
ONIVA01G43570, ONIVA01G43580, ONIVA01G43690, ONIVA01G43700, ONIVA01G43720, ONIVA01G43750, ONIVA01G43760, ONIVA01G43770, ONIVA01G43780, ONIVA01G43790, ONIVA01G43850, ONIVA01G43860, ONIVA01G43900, ONIVA01G43920, ONIVA01G43980, ONIVA01G43990, ONIVA01G44140, ONIVA01G44170, ONIVA01G44180, ONIVA01G44190, ONIVA01G44200, ONIVA01G44220, ONIVA01G44310, ONIVA01G44340, ONIVA01G44360,
ONIVA01G44380, ONIVA01G44400, ONIVA01G44460, ONIVA01G44480, ONIVA01G44490, ONIVA01G44500, ONIVA01G44510, ONIVA01G44550, ONIVA01G44560, ONIVA01G44590, ONIVA01G44600, ONIVA01G44650, ONIVA01G44660, ONIVA01G44680, ONIVA01G44710, ONIVA01G44740, ONIVA01G44770, ONIVA01G44810, ONIVA01G44900, ONIVA01G44930, ONIVA01G45020, ONIVA01G45090, ONIVA01G45110, ONIVA01G45130, ONIVA01G45170,
ONIVA01G45180, ONIVA01G45210, ONIVA01G45250, ONIVA01G45290, ONIVA01G45340, ONIVA01G45350, ONIVA01G45400, ONIVA01G45420, ONIVA01G45430, ONIVA01G45450, ONIVA01G45460, ONIVA01G45480, ONIVA01G45510, ONIVA01G45530, ONIVA01G45620, ONIVA01G45630, ONIVA01G45640, ONIVA01G45660, ONIVA01G45690, ONIVA01G45710, ONIVA01G45720, ONIVA01G45730, ONIVA01G45750, ONIVA01G45760, ONIVA01G45800,
ONIVA01G45810, ONIVA01G45820, ONIVA01G45830, ONIVA01G45860, ONIVA01G45900, ONIVA01G45920, ONIVA01G45960, ONIVA01G45970, ONIVA01G45980, ONIVA01G46050, ONIVA01G46060, ONIVA01G46100, ONIVA01G46110, ONIVA01G46120, ONIVA01G46150, ONIVA01G46200, ONIVA01G46220, ONIVA01G46240, ONIVA01G46250, ONIVA01G46260, ONIVA01G46300, ONIVA01G46310, ONIVA01G46320, ONIVA01G46330, ONIVA01G46340,
ONIVA01G46350, ONIVA01G46360, ONIVA01G46370, ONIVA01G46380, ONIVA01G46450, ONIVA01G46490, ONIVA01G46500, ONIVA01G46510, ONIVA01G46530, ONIVA01G46540, ONIVA01G46550, ONIVA01G46610, ONIVA01G46630, ONIVA01G46680, ONIVA01G46770, ONIVA01G46780, ONIVA01G46790, ONIVA01G46810, ONIVA01G46820, ONIVA01G46840, ONIVA01G46860, ONIVA01G46870, ONIVA01G46910, ONIVA01G46930, ONIVA01G46980,
ONIVA01G47010, ONIVA01G47040, ONIVA01G47070, ONIVA01G47080, ONIVA01G47100, ONIVA01G47140, ONIVA01G47150, ONIVA01G47160, ONIVA01G47200, ONIVA01G47220, ONIVA01G47240, ONIVA01G47250, ONIVA01G47280, ONIVA01G47290, ONIVA01G47310, ONIVA01G47320, ONIVA01G47330, ONIVA01G47350, ONIVA01G47370, ONIVA01G47390, ONIVA01G47400, ONIVA01G47410, ONIVA01G47420, ONIVA01G47450, ONIVA01G47470,
ONIVA01G47490, ONIVA01G47540, ONIVA01G47570, ONIVA01G47590, ONIVA01G47620, ONIVA01G47640, ONIVA01G47700, ONIVA01G47710, ONIVA01G47730, ONIVA01G47750, ONIVA01G47800, ONIVA01G47810, ONIVA01G47850, ONIVA01G47860, ONIVA01G47930, ONIVA01G47940, ONIVA01G47950, ONIVA01G47990, ONIVA01G48000, ONIVA01G48030, ONIVA01G48040, ONIVA01G48070, ONIVA01G48130, ONIVA01G48140, ONIVA01G48230,
ONIVA01G48280, ONIVA01G48310, ONIVA01G48320, ONIVA01G48330, ONIVA01G48360, ONIVA01G48380, ONIVA01G48390, ONIVA01G48410, ONIVA01G48430, ONIVA01G48450, ONIVA01G48470, ONIVA01G48500, ONIVA01G48510, ONIVA01G48540, ONIVA01G48550, ONIVA01G48600, ONIVA01G48660, ONIVA01G48670, ONIVA01G48700, ONIVA01G48710, ONIVA01G48740, ONIVA01G48750, ONIVA01G48770, ONIVA01G48800, ONIVA01G48860,
ONIVA01G48870, ONIVA01G48880, ONIVA01G48900, ONIVA01G48960, ONIVA01G49010, ONIVA01G49020, ONIVA01G49070, ONIVA01G49100, ONIVA01G49110, ONIVA01G49130, ONIVA01G49140, ONIVA01G49210, ONIVA01G49240, ONIVA01G49250, ONIVA01G49270, ONIVA01G49290, ONIVA01G49320, ONIVA01G49340, ONIVA01G49360, ONIVA01G49380, ONIVA01G49450, ONIVA01G49470, ONIVA01G49530, ONIVA01G49550, ONIVA01G49570,
ONIVA01G49640, ONIVA01G49650, ONIVA01G49740, ONIVA01G49780, ONIVA01G49830, ONIVA01G49860, ONIVA01G49880, ONIVA01G49900, ONIVA01G49940, ONIVA01G49950, ONIVA01G49960, ONIVA01G49970, ONIVA01G49980, ONIVA01G50010, ONIVA01G50040, ONIVA01G50060, ONIVA01G50100, ONIVA01G50130, ONIVA01G50200, ONIVA01G50260, ONIVA01G50280, ONIVA01G50300, ONIVA01G50320, ONIVA01G50340, ONIVA01G50360,
ONIVA01G50390, ONIVA01G50410, ONIVA01G50440, ONIVA01G50450, ONIVA01G50460, ONIVA01G50540, ONIVA01G50550, ONIVA01G50560, ONIVA01G50580, ONIVA01G50590, ONIVA01G50610, ONIVA01G50640, ONIVA01G50670, ONIVA01G50680, ONIVA01G50690, ONIVA01G50710, ONIVA01G50720, ONIVA01G50730, ONIVA01G50760, ONIVA01G50850, ONIVA01G50860, ONIVA01G50870, ONIVA01G50880, ONIVA01G50890, ONIVA01G50900
